Riboflavin metabolism - Corynebacterium ulcerans 809
KEGG pathway cuc00740
Organism: Corynebacterium ulcerans 809 (Prokaryotes > Bacteria > Actinomycetota > Corynebacterium)
The steps and any description are KEGG's general ones. This genome's genes are matched to them by orthology.
Class: Metabolism > Metabolism of cofactors and vitamins

[Riboflavin biosynthesis, plants and bacteria, GTP => riboflavin/FMN/FAD (module M00125, partly present)]
(1) GTP => 2,5-Diamino-6-(5-phospho-D-ribosylamino)pyrimidin-4(3H)-one. GTP + 4 H2O <=> Formate + 2,5-Diamino-6-(5-phospho-D-ribosylamino)pyrimidin-4(3H)-one + 2 Orthophosphate (R00425, EC 3.5.4.25). Catalysed by 3,4-dihydroxy 2-butanone 4-phosphate synthase / GTP cyclohydrolase II: ribA (CULC809_01216).
(2) 2,5-Diamino-6-(5-phospho-D-ribosylamino)pyrimidin-4(3H)-one => 5-Amino-6-(5'-phosphoribosylamino)uracil. 2,5-Diamino-6-(5-phospho-D-ribosylamino)pyrimidin-4(3H)-one + H2O <=> 5-Amino-6-(5'-phosphoribosylamino)uracil + Ammonia (R03459, EC 3.5.4.26). Catalysed by diaminohydroxyphosphoribosylaminopyrimidine deaminase / 5-amino-6-(5-phosphoribosylamino)uracil reductase: ribG (CULC809_01218).
(3) 5-Amino-6-(5'-phosphoribosylamino)uracil => 5-Amino-6-(5'-phospho-D-ribitylamino)uracil. 5-Amino-6-(5'-phospho-D-ribitylamino)uracil + NADP+ <=> 5-Amino-6-(5'-phosphoribosylamino)uracil + NADPH + H+ (R03458, EC 1.1.1.193). Catalysed by diaminohydroxyphosphoribosylaminopyrimidine deaminase / 5-amino-6-(5-phosphoribosylamino)uracil reductase: ribG.
(4) 5-Amino-6-(5'-phospho-D-ribitylamino)uracil => 5-Amino-6-(1-D-ribitylamino)uracil. Reaction R07280. No gene is listed for this step.
(5) New starting compound: D-Ribulose 5-phosphate => L-3,4-Dihydroxybutan-2-one 4-phosphate. D-Ribulose 5-phosphate <=> L-3,4-Dihydroxybutan-2-one 4-phosphate + Formate (R07281, EC 4.1.99.12). Catalysed by 3,4-dihydroxy 2-butanone 4-phosphate synthase / GTP cyclohydrolase II: ribA.
(6) 5-Amino-6-(1-D-ribitylamino)uracil + L-3,4-Dihydroxybutan-2-one 4-phosphate => 6,7-Dimethyl-8-(D-ribityl)lumazine. 5-Amino-6-(1-D-ribitylamino)uracil + L-3,4-Dihydroxybutan-2-one 4-phosphate <=> 6,7-Dimethyl-8-(D-ribityl)lumazine + 2 H2O + Orthophosphate (R04457, EC 2.5.1.78). Catalysed by 6,7-dimethyl-8-ribityllumazine synthase: ribH (CULC809_01215).
(7) 6,7-Dimethyl-8-(D-ribityl)lumazine => Riboflavin. 2 6,7-Dimethyl-8-(D-ribityl)lumazine <=> Riboflavin + 5-Amino-6-(1-D-ribitylamino)uracil (R00066, EC 2.5.1.9). Catalysed by riboflavin synthase: ribC (CULC809_01217).
(8) Riboflavin => FMN. ATP + Riboflavin <=> ADP + FMN (R00549, EC 2.7.1.26). Catalysed by riboflavin kinase / FMN adenylyltransferase: CULC809_01367.
(9) FMN => FAD. ATP + FMN <=> Diphosphate + FAD (R00161, EC 2.7.7.2). Catalysed by riboflavin kinase / FMN adenylyltransferase: CULC809_01367.

[Further reactions]
  FMN => Reduced FMN. Reduced FMN + NADP+ <=> FMN + NADPH + H+ (R05706, EC 1.5.1.38). Catalysed by FMN reductase: CULC809_01258, CULC809_01333.
